Organism: Mus musculus (translated from human by orthology)
Evidence: text mining, prediction, high-throughput screens or automatic expansion of pathway diagrams; not curated as such by hand

Text-mined or predicted regulation:
Transcription factors without a cited paper, each regulates transcription of [this gene product]: Cebpa, Ctcf, E2f4, Egr1, Ets1, Fos, Gata2, Hnf4a, Stat1, Tal1, Tfap2c [PAZAR, DoRothEA confidence D]; Max [ENCODE-proximal]

Target: Ccnj
Identifier: Q3TZI6
Protein name: Cyclin-J